Organism: Vaccinium macrocarpon
Source: MapMan bin assignment (PLAZA 5.0)

Genes assigned to this bin (3):
- vmacro16111
- vmacro16673
- vmacro19198

MapMan bin: Protein biosynthesis > ribosome biogenesis > large ribosomal subunit (LSU) > LSU proteome > component RPL17
Identifier: 17.1.2.1.17
Parent bin: Protein biosynthesis > ribosome biogenesis > large ribosomal subunit (LSU) > LSU proteome
